Adenosylcobalamin biosynthesis in Desulfamplus magnetovallimortis

Class: Cofactor biosynthesis. Proteins placed by automatic annotation (unreviewed entries).

Sub-pathway: cob(II)yrinate a,c-diamide from sirohydrochlorin (anaerobic route)
Step 6 of 10: cobalt-precorrin-5B (C(1))-methyltransferase (EC 2.1.1.195). Genes: cbiD (MTBBW1_1760002, A0A1W1HA68)
  Co-precorrin-5B + S-adenosyl-L-methionine = Co-precorrin-6A + S-adenosyl-L-homocysteine [RHEA:26285]
Step 10 of 10: cobyrinate a,c-diamide synthase (glutamine-hydrolyzing) (EC 6.3.5.11). Genes: cobB (MTBBW1_1760004, A0A1W1HAE0), cbiA (MTBBW1_1940075, A0A1W1HBI9)
  cob(II)yrinate + 2 L-glutamine + 2 ATP + 2 H2O = cob(II)yrinate a,c diamide + 2 L-glutamate + 2 ADP + 2 phosphate + 2 H(+) [RHEA:26289]

Sub-pathway: adenosylcobalamin from cob(II)yrinate a,c-diamide
Step 2 of 7: corrinoid adenosyltransferase (EC 2.5.1.17). Genes: cobO (MTBBW1_2130058, A0A1W1HCK0)
  2 cob(II)yrinate a,c diamide + reduced [electron-transfer flavoprotein] + 2 ATP = 2 adenosylcob(III)yrinate a,c-diamide + 2 triphosphate + oxidized [electron-transfer flavoprotein] + 3 H(+) [RHEA:11528]
  2 cob(II)alamin + reduced [electron-transfer flavoprotein] + 2 ATP = 2 adenosylcob(III)alamin + 2 triphosphate + oxidized [electron-transfer flavoprotein] + 3 H(+) [RHEA:28671]
Step 2 of 7: corrinoid adenosyltransferase (EC 2.5.1.17). Genes: cobO (MTBBW1_50031, A0A1W1HHQ4)
  2 cob(II)alamin + reduced [electron-transfer flavoprotein] + 2 ATP = 2 adenosylcob(III)alamin + 2 triphosphate + oxidized [electron-transfer flavoprotein] + 3 H(+) [RHEA:28671]
  2 cob(II)yrinate a,c diamide + reduced [electron-transfer flavoprotein] + 2 ATP = 2 adenosylcob(III)yrinate a,c-diamide + 2 triphosphate + oxidized [electron-transfer flavoprotein] + 3 H(+) [RHEA:11528]
Step 5 of 7: adenosylcobinamide-phosphate guanylyltransferase (EC 2.7.7.62); adenosylcobinamide kinase (EC 2.7.1.156). Genes: cobU (MTBBW1_2180003, A0A1W1HD05)
  adenosylcob(III)inamide phosphate + GTP + H(+) = adenosylcob(III)inamide-GDP + diphosphate [RHEA:22712]
  adenosylcob(III)inamide + GTP = adenosylcob(III)inamide phosphate + GDP + H(+) [RHEA:15765]
  adenosylcob(III)inamide + ATP = adenosylcob(III)inamide phosphate + ADP + H(+) [RHEA:15769]
Step 7 of 7: adenosylcobinamide-GDP ribazoletransferase (EC 2.7.8.26). Genes: cobS (MTBBW1_420025, A0A1W1HH38)
  alpha-ribazole + adenosylcob(III)inamide-GDP = adenosylcob(III)alamin + GMP + H(+) [RHEA:16049]
  alpha-ribazole 5'-phosphate + adenosylcob(III)inamide-GDP = adenosylcob(III)alamin 5'-phosphate + GMP + H(+) [RHEA:23560]

Not placed at a step:
Other members. Genes: cbiC (MTBBW1_1760006, A0A1W1HA26), cbiF (MTBBW1_2170021, A0A1W1HCP8), cobL (MTBBW1_2170020, A0A1W1HCR3), cbiL (MTBBW1_2170017, A0A1W1HCT0), cobQ (MTBBW1_2180001, A0A1W1HCT6), cobJ (MTBBW1_2170023, A0A1W1HCX6), cobD (MTBBW1_420023, A0A1W1HHA3)
